Organism: Saccharophagus degradans 2-40. Proteins placed by automatic annotation (unreviewed entries).

Member: molybdopterin synthase (EC 2.8.1.12). Genes: Sde_2610 (Q21HF9)
  2 [molybdopterin-synthase sulfur-carrier protein]-C-terminal-Gly-aminoethanethioate + cyclic pyranopterin phosphate + H2O = molybdopterin + 2 [molybdopterin-synthase sulfur-carrier protein]-C-terminal Gly-Gly + 2 H(+) [RHEA:26333]
Member: molybdopterin molybdotransferase (EC 2.10.1.1). Genes: Sde_2359 (Q21I60)
  adenylyl-molybdopterin + molybdate = Mo-molybdopterin + AMP + H(+) [RHEA:35047]
Other members. Genes: Sde_2358 (Q21I61)

Pathway: molybdopterin biosynthesis (cofactor biosynthesis) in Saccharophagus degradans 2-40.
